Organism: Triticum aestivum
Source: MapMan bin assignment (PLAZA 5.0)

Genes assigned to this bin (3):
- LOC123044879 (protein GRIP)
- LOC123188554 (protein GRIP)
- LOC123052692 (protein GRIP)

MapMan bin: Vesicle trafficking > post-Golgi trafficking > vesicle tethering > Golgin-mediated tethering > golgin (GRIP)
Identifier: 22.3.4.10.1
Parent bin: Vesicle trafficking > post-Golgi trafficking > vesicle tethering > Golgin-mediated tethering
